Pyridoxal 5'-phosphate salvage in Thiocystis violascens DSM 198

Class: Cofactor metabolism. Proteins placed by automatic annotation (unreviewed entries).

Sub-pathway: pyridoxal 5'-phosphate from pyridoxine 5'-phosphate
Step 1 of 1: pyridoxal 5'-phosphate synthase (EC 1.4.3.5). Genes: pdxH (Thivi_3994, I3YFR1)
  pyridoxine 5'-phosphate + O2 = pyridoxal 5'-phosphate + H2O2 [RHEA:15149]
  pyridoxamine 5'-phosphate + O2 + H2O = pyridoxal 5'-phosphate + H2O2 + NH4(+) [RHEA:15817]
